A KEGG organism pathway
Organism: Kluyveromyces marxianus (Eukaryotes > Fungi > Ascomycetes > Saccharomycetes)
The steps and any description are KEGG's general ones. This genome's genes are matched to them by orthology.

[Reaction sequence 1]
1. alpha-D-Glucose => alpha-D-Glucose 6-phosphate. ATP + alpha-D-Glucose <=> ADP + alpha-D-Glucose 6-phosphate (R01786, EC 2.7.1.1). Catalysed by hexokinase: GLK1 (KLMA_10051), RAG5 (KLMA_60412).
2. alpha-D-Glucose 6-phosphate <=> D-Fructose 6-phosphate (R13199, EC 5.3.1.9). Catalysed by glucose-6-phosphate isomerase: RAG2 (KLMA_10763).
3. D-Fructose 6-phosphate => D-Fructose 1,6-bisphosphate. ATP + D-Fructose 6-phosphate <=> ADP + D-Fructose 1,6-bisphosphate (R00756, EC 2.7.1.11). Catalysed by 6-phosphofructokinase 1: PFK1 (KLMA_10341), PFK2 (KLMA_60461).
4. D-Fructose 1,6-bisphosphate <=> Glycerone phosphate + D-Glyceraldehyde 3-phosphate (R01068, EC 4.1.2.13). Catalysed by fructose-bisphosphate aldolase, class II: FBA1 (KLMA_40388).
5. Glycerone phosphate <=> D-Glyceraldehyde 3-phosphate. D-Glyceraldehyde 3-phosphate <=> Glycerone phosphate (R01015, EC 5.3.1.1). Catalysed by triosephosphate isomerase (TIM): TPI1 (KLMA_40125).
6. D-Glyceraldehyde 3-phosphate <=> 3-Phospho-D-glyceroyl phosphate. D-Glyceraldehyde 3-phosphate + Orthophosphate + NAD+ <=> 3-Phospho-D-glyceroyl phosphate + NADH + H+ (R01061, EC 1.2.1.12). Catalysed by glyceraldehyde 3-phosphate dehydrogenase (phosphorylating): GPD2 (KLMA_20296), GAP1 (KLMA_40218), GAP3 (KLMA_80059).
7. 3-Phospho-D-glyceroyl phosphate <=> 3-Phospho-D-glycerate. ATP + 3-Phospho-D-glycerate <=> ADP + 3-Phospho-D-glyceroyl phosphate (R01512, EC 2.7.2.3). Catalysed by phosphoglycerate kinase: PGK (KLMA_10540).
8. 3-Phospho-D-glycerate <=> 2-Phospho-D-glycerate. 2-Phospho-D-glycerate <=> 3-Phospho-D-glycerate (R01518, EC 5.4.2.11). Catalysed by 2,3-bisphosphoglycerate-dependent phosphoglycerate mutase: GPM3 (KLMA_10182), GPM1 (KLMA_20098).
9. 2-Phospho-D-glycerate <=> Phosphoenolpyruvate. 2-Phospho-D-glycerate <=> Phosphoenolpyruvate + H2O (R00658, EC 4.2.1.11). Catalysed by enolase 1/2/3: ENO (KLMA_10462).
10. Phosphoenolpyruvate => Pyruvate. ATP + Pyruvate <=> ADP + Phosphoenolpyruvate (R00200, EC 2.7.1.40). Catalysed by pyruvate kinase: PYK1 (KLMA_60219).

[Reaction sequence 2]
1. Oxaloacetate => Phosphoenolpyruvate. ATP + Oxaloacetate <=> ADP + Phosphoenolpyruvate + CO2 (R00341, EC 4.1.1.49). Catalysed by phosphoenolpyruvate carboxykinase (ATP): PCK1 (KLMA_30719).
2. Phosphoenolpyruvate <=> 2-Phospho-D-glycerate. Reaction R00658 (ENO), as in step 9 of reaction sequence 1.
3. 2-Phospho-D-glycerate <=> 3-Phospho-D-glycerate. Reaction R01518 (GPM3, GPM1), as in step 8 of reaction sequence 1.
4. 3-Phospho-D-glycerate <=> 3-Phospho-D-glyceroyl phosphate. Reaction R01512 (PGK), as in step 7 of reaction sequence 1.
5. 3-Phospho-D-glyceroyl phosphate <=> D-Glyceraldehyde 3-phosphate. Reaction R01061 (GPD2, GAP1, GAP3), as in step 6 of reaction sequence 1.
6. D-Glyceraldehyde 3-phosphate <=> Glycerone phosphate. Reaction R01015 (TPI1), as in step 5 of reaction sequence 1.
7. Glycerone phosphate + D-Glyceraldehyde 3-phosphate <=> D-Fructose 1,6-bisphosphate. Reaction R01068 (FBA1), as in step 4 of reaction sequence 1.
8. D-Fructose 1,6-bisphosphate => D-Fructose 6-phosphate. D-Fructose 1,6-bisphosphate + H2O <=> D-Fructose 6-phosphate + Orthophosphate (R00762, EC 3.1.3.11). Catalysed by fructose-1,6-bisphosphatase I: FBP1 (KLMA_60452).

[Reaction sequence 3]
1. Pyruvate + Thiamin diphosphate => 2-(alpha-Hydroxyethyl)thiamine diphosphate. Pyruvate + Thiamin diphosphate <=> 2-(alpha-Hydroxyethyl)thiamine diphosphate + CO2 (R00014, EC 1.2.4.1, 4.1.1.1). Catalysed by pyruvate dehydrogenase E1 component subunit alpha: PDA1 (KLMA_20172); pyruvate dehydrogenase E1 component subunit beta: PDB1 (KLMA_20278); pyruvate decarboxylase: THI3 (KLMA_40053), PDC1 (KLMA_60075).
2. 2-(alpha-Hydroxyethyl)thiamine diphosphate + Enzyme N6-(lipoyl)lysine <=> [Dihydrolipoyllysine-residue acetyltransferase] S-acetyldihydrolipoyllysine + Thiamin diphosphate (R03270, EC 1.2.4.1). Catalysed by pyruvate dehydrogenase E1 component subunit alpha: PDA1; pyruvate dehydrogenase E1 component subunit beta: PDB1.
3. [Dihydrolipoyllysine-residue acetyltransferase] S-acetyldihydrolipoyllysine <=> Acetyl-CoA + Enzyme N6-(dihydrolipoyl)lysine. Acetyl-CoA + Enzyme N6-(dihydrolipoyl)lysine <=> CoA + [Dihydrolipoyllysine-residue acetyltransferase] S-acetyldihydrolipoyllysine (R02569, EC 2.3.1.12). Catalysed by pyruvate dehydrogenase E2 component (dihydrolipoyllysine-residue acetyltransferase): LAT1 (KLMA_60529).
Alternative to steps 1-3: Pyruvate => Acetyl-CoA. Pyruvate + CoA + NAD+ <=> Acetyl-CoA + CO2 + NADH + H+ (R00209, EC 1.2.1.104). Catalysed by pyruvate dehydrogenase E1 component subunit alpha: PDA1; pyruvate dehydrogenase E1 component subunit beta: PDB1; dihydrolipoyl dehydrogenase: LPD1 (KLMA_60420); pyruvate dehydrogenase E2 component (dihydrolipoyllysine-residue acetyltransferase): LAT1.
4. Enzyme N6-(dihydrolipoyl)lysine <=> Enzyme N6-(lipoyl)lysine. Enzyme N6-(dihydrolipoyl)lysine + NAD+ <=> Enzyme N6-(lipoyl)lysine + NADH + H+ (R07618, EC 1.8.1.4). Catalysed by dihydrolipoyl dehydrogenase: LPD1.

[Further reactions]
alpha-D-Glucose <=> beta-D-Glucose (R01602, EC 5.1.3.3). Catalysed by aldose 1-epimerase: GAL10 (KLMA_20332).
beta-D-Glucose => beta-D-Glucose 6-phosphate. ATP + beta-D-Glucose <=> ADP + beta-D-Glucose 6-phosphate (R01600, EC 2.7.1.1). Catalysed by hexokinase: GLK1, RAG5.
alpha-D-Glucose 6-phosphate <=> beta-D-Glucose 6-phosphate (R02739, EC 5.1.3.15, 5.3.1.9). Catalysed by glucose-6-phosphate 1-epimerase: KLMA_30562; glucose-6-phosphate isomerase: RAG2.
alpha-D-Glucose 6-phosphate <=> beta-D-Fructose 6-phosphate (R02740, EC 5.3.1.9). Catalysed by glucose-6-phosphate isomerase: RAG2.
Acetate => Acetyl-CoA. ATP + Acetate + CoA <=> AMP + Diphosphate + Acetyl-CoA (R00235, EC 6.2.1.1). Catalysed by acetyl-CoA synthetase: ACS1 (KLMA_30602), ACS2 (KLMA_50533).
2-(alpha-Hydroxyethyl)thiamine diphosphate => Acetaldehyde. Acetaldehyde + Thiamin diphosphate <=> 2-(alpha-Hydroxyethyl)thiamine diphosphate (R00755, EC 4.1.1.1). Catalysed by pyruvate decarboxylase: THI3, PDC1.
Acetaldehyde <=> Acetate. Acetaldehyde + NAD+ + H2O <=> Acetate + NADH + H+ (R00710, EC 1.2.1.3). Catalysed by aldehyde dehydrogenase (NAD+): ALD6 (KLMA_10742), aldA (KLMA_20672), ALD2 (KLMA_20673), HFD1 (KLMA_30107), ALD5 (KLMA_40404), ALD4 (KLMA_50012).
Ethanol <=> Acetaldehyde. Ethanol + NADP+ <=> Acetaldehyde + NADPH + H+ (R00746, EC 1.1.1.2). Catalysed by alcohol dehydrogenase (NADP+): ADH6 (KLMA_80339).
Ethanol <=> Acetaldehyde. Ethanol + NAD+ <=> Acetaldehyde + NADH + H+ (R00754, EC 1.1.1.1). Catalysed by S-(hydroxymethyl)glutathione dehydrogenase / alcohol dehydrogenase: SFA1 (KLMA_50315); alcohol dehydrogenase, propanol-preferring: ADH4b (KLMA_20158), ADH1 (KLMA_40102), ADH2 (KLMA_40220), ADH3 (KLMA_80306); alcohol dehydrogenase: ADH4a (KLMA_20005).
D-Glucose 1-phosphate <=> alpha-D-Glucose 6-phosphate (R00959, EC 5.4.2.2). Catalysed by phosphoglucomutase: PGM2 (KLMA_30099), PGM3 (KLMA_80051).

[Compounds on the reference map, across all species]
Pyruvate; Acetyl-CoA; D-Glucose; Acetate; Oxaloacetate; Thiamin diphosphate; Phosphoenolpyruvate; Acetaldehyde; D-Fructose 6-phosphate; D-Glucose 1-phosphate; Glycerone phosphate; D-Glyceraldehyde 3-phosphate; (S)-Lactate; 3-Phospho-D-glycerate; beta-D-Glucose; 3-Phospho-D-glyceroyl phosphate; alpha-D-Glucose; D-Fructose 1,6-bisphosphate; Ethanol; 2-Phospho-D-glycerate; alpha-D-Glucose 6-phosphate; 2,3-Bisphospho-D-glycerate; beta-D-Glucose 6-phosphate; Salicin; 2-(alpha-Hydroxyethyl)thiamine diphosphate; Arbutin; Arbutin 6-phosphate; Salicin 6-phosphate; Enzyme N6-(lipoyl)lysine; Enzyme N6-(dihydrolipoyl)lysine; [Dihydrolipoyllysine-residue acetyltransferase] S-acetyldihydrolipoyllysine

This pathway is Glycolysis / Gluconeogenesis - Kluyveromyces marxianus.
KEGG pathway kmx00010
Class: Metabolism > Carbohydrate metabolism

Glycolysis is the process of converting glucose into pyruvate and generating small amounts of ATP (energy) and NADH (reducing power). It is a central pathway that produces important precursor metabolites: six-carbon compounds of glucose-6P and fructose-6P and three-carbon compounds of glycerone-P, glyceraldehyde-3P, glycerate-3P, phosphoenolpyruvate, and pyruvate. Acetyl-CoA, another important precursor metabolite, is produced by oxidative decarboxylation of pyruvate. When the enzyme genes of this pathway are examined in completely sequenced genomes, the reaction steps of three-carbon compounds from glycerone-P to pyruvate form a conserved core module, which is found in almost all organisms and which sometimes contains operon structures in bacterial genomes. Gluconeogenesis is a synthesis pathway of glucose from noncarbohydrate precursors. It is essentially a reversal of glycolysis with minor variations of alternative paths.

[Modules complete in this genome]
Glycolysis, core module involving three-carbon compounds (M00002)
Gluconeogenesis, oxaloacetate => fructose-6P (M00003)
Glycolysis (Embden-Meyerhof pathway), glucose => pyruvate (M00001)
Pyruvate oxidation, pyruvate => acetyl-CoA (M00307)

[Related pathways]
Citrate cycle (TCA cycle); Pentose phosphate pathway; Starch and sucrose metabolism; Pyruvate metabolism; Propanoate metabolism; Carbon fixation by Calvin cycle
